Organism: Parvimonas micra KCOM 1535 ChDC B708, genome GCF_000800295.1 (Tissierellia); 1 of 6 orthologous groups of one pathway present.

- GdhA, Glutamate dehydrogenase (COG0334; EC 1.4.1.2;EC 1.4.1.4): NW74_RS04655 (WP_004833207.1, 419 aa)
Not found in this genome: GlnA (COG0174), GltB1 (COG0067), GltB2 (COG0069), GltB3 (COG0070), GltD (COG0493)

Pathway or system: Glutamine biosynthesis.
